A KEGG organism pathway
Organism: Medicago truncatula (barrel medic) (Eukaryotes > Plants > Eudicots > Pea family)
Projected from a reference pathway through KEGG orthologs, so not all of it need apply to this organism.

Reaction sequence 1 (genes listed for only part of it):
Step 1: L-Methionine => S-Adenosyl-L-methionine. Orthophosphate + Diphosphate + S-Adenosyl-L-methionine <=> ATP + L-Methionine + H2O (R00177, EC 2.5.1.6). Catalysed by S-adenosylmethionine synthetase: 11432371, 11435308, 11444997, 25483956, 25486640.
Step 2: S-Adenosyl-L-methionine => Nicotianamine. 3 S-Adenosyl-L-methionine <=> 3 5'-Methylthioadenosine + Nicotianamine (R00075, EC 2.5.1.43). Catalysed by nicotianamine synthase: 11405947, 11412482, 25487054, 25499657.
Step 3: Nicotianamine => 3''-Deamino-3''-oxonicotianamine. Reaction R07277. No gene is listed for this step.
Step 4: 3''-Deamino-3''-oxonicotianamine => 2'-Deoxymugineic acid. 2'-Deoxymugineic acid + NAD+ <=> 3''-Deamino-3''-oxonicotianamine + NADH + H+ (R07141, EC 1.1.1.285). Catalysed by 3''-deamino-3''-oxonicotianamine reductase: 11438088, 11439149, 11440203, 120575885, 120575886, 25496670. Alternatively: 2'-Deoxymugineic acid + NADP+ <=> 3''-Deamino-3''-oxonicotianamine + NADPH + H+ (R07142, EC 1.1.1.285). Catalysed by 3''-deamino-3''-oxonicotianamine reductase: 11438088, 11439149, 11440203, 120575885, 120575886, 25496670.
Step 5: 2'-Deoxymugineic acid => Mugineic acid. Reaction R07185. No gene is listed for this step.
Step 6: Mugineic acid => 3-Epihydroxymugineic acid. Reaction R07186. No gene is listed for this step.
Step 7: From the product of step 4: 2'-Deoxymugineic acid => 3-Epihydroxy-2'-deoxymugineic acid. Reaction R07187. No gene is listed for this step.
Step 8: 3-Epihydroxy-2'-deoxymugineic acid => 3-Epihydroxymugineic acid. Reaction R12826. No gene is listed for this step.

Further reactions:
- (S)-2,3-Epoxysqualene <=> beta-Amyrin (R06469, EC 5.4.99.39). Catalysed by beta-amyrin synthase: 11434381, 25479596, 25490441, 25491157, 25498009.
- beta-Amyrin => Oleanolic acid. beta-Amyrin + 3 Oxygen + 3 [Reduced NADPH---hemoprotein reductase] <=> Oleanolic acid + 3 [Oxidized NADPH---hemoprotein reductase] + 4 H2O (R10924, EC 1.14.14.126). Catalysed by beta-amyrin 28-monooxygenase: 25502252.
- (+)-Pinoresinol => Lariciresinol. Lariciresinol + NADP+ <=> (+)-Pinoresinol + NADPH + H+ (R10225, EC 1.23.1.1). Catalysed by pinoresinol/lariciresinol reductase: 11406505, 11411102, 25501556.
- Lariciresinol => Secoisolariciresinol. Secoisolariciresinol + NADP+ <=> Lariciresinol + NADPH + H+ (R10226, EC 1.23.1.2). Catalysed by pinoresinol/lariciresinol reductase: 11406505, 11411102, 25501556.
- (-)-Pinoresinol => (-)-Lariciresinol. (-)-Lariciresinol + NADP+ <=> (-)-Pinoresinol + NADPH + H+ (R10227, EC 1.23.1.3). Catalysed by pinoresinol/lariciresinol reductase: 11406505, 11411102, 25501556.
- (-)-Lariciresinol => (+)-Secoisolariciresinol. (+)-Secoisolariciresinol + NADP+ <=> (-)-Lariciresinol + NADPH + H+ (R10228, EC 1.23.1.4). Catalysed by pinoresinol/lariciresinol reductase: 11406505, 11411102, 25501556.
- cis-beta-D-Glucosyl-2-hydroxycinnamate => cis-2-Hydroxycinnamate. cis-beta-D-Glucosyl-2-hydroxycinnamate + H2O <=> cis-2-Hydroxycinnamate + D-Glucose (R04998, EC 3.2.1.21). Catalysed by beta-glucosidase: 11409210, 11411976, 11412670, 11415428, 11416107, 11416444, 11418264, 11419234, 11422509, 11422744, 11422824, 11435241, 11436330, 11445706, 25486533, 25488726, 25488770, 25492623, 25492624, 25492627, 25492632, 25492633, 25492638, 25492639, 25492641, 25492642, 25492649, 25492945; beta-glucosidase: 11409919, 11414411, 11435958, 11437277, 11444144, 25490802, 25495860, 25495861; beta-glucosidase: 11439564, 11440095, 25480320, 25480321, 25486119, 25486123, 25487361, 25487363.
- Feruloyl-CoA => 6-Hydroxyferuloyl-CoA. Feruloyl-CoA + 2-Oxoglutarate + Oxygen <=> 6-Hydroxyferuloyl-CoA + Succinate + CO2 (R11549, EC 1.14.11.61). Catalysed by feruloyl-CoA 6-hydroxylase: 11413539, 25488887.
- Scopoletin => Scopolin. UDP-glucose + Scopoletin <=> UDP + Scopolin (R03594, EC 2.4.1.128). Catalysed by scopoletin glucosyltransferase: 11408431, 11421705, 25494451, 25494453.
- Scopoletin => Fraxetin. Scopoletin + 2-Oxoglutarate + Oxygen <=> Fraxetin + Succinate + CO2 (R12222, EC 1.14.11.60). Catalysed by scopoletin 8-hydroxylase: 11407206, 11409249.
- 3-Dehydroshikimate => 3,5-Dehydroshikimate. 3-Dehydroshikimate + NADP+ <=> 3,5-Dehydroshikimate + NADPH + H+ (R12885, EC 1.1.1.25). Catalysed by 3-dehydroquinate dehydratase / shikimate dehydrogenase: 112419533.

Name of this pathway: Biosynthesis of various plant secondary metabolites - Medicago truncatula (barrel medic)
KEGG pathway mtr00999
Class: Metabolism > Biosynthesis of other secondary metabolites
